Carnitine biosynthesis in Glomus cerebriforme

Class: Amine and polyamine biosynthesis. Proteins placed by automatic annotation (unreviewed entries).

Member: trimethyllysine dioxygenase (EC 1.14.11.8). Genes: C1645_778718 (A0A397SM93)
  N(6),N(6),N(6)-trimethyl-L-lysine + 2-oxoglutarate + O2 = (3S)-3-hydroxy-N(6),N(6),N(6)-trimethyl-L-lysine + succinate + CO2 [RHEA:14181]
